Organism: Hebeloma cylindrosporum. Proteins placed by automatic annotation (unreviewed entries).

Sub-pathway: CDP-diacylglycerol from sn-glycerol 3-phosphate
Step 3 of 3: phosphatidate cytidylyltransferase (EC 2.7.7.41). Genes: M413DRAFT_446253 (A0A0C3BTY1)
  a 1,2-diacyl-sn-glycero-3-phosphate + CTP + H(+) = a CDP-1,2-diacyl-sn-glycerol + diphosphate [RHEA:16229]

Not placed at a step:
Other members. Genes: M413DRAFT_444022 (A0A0C2YQD6)

Pathway: CDP-diacylglycerol biosynthesis (phospholipid metabolism) in Hebeloma cylindrosporum.
